One subsystem of sm15_JCVI-syn3A (BeeAnka/EFMlrs), a genome-scale metabolic model of synthetic bacterium JCVI-Syn3A: 10 reactions and 10 genes.
The model file names no subsystems; reactions are grouped by the subsystem or pathway that their identifiers have in BiGG, VMH, KEGG or MetaCyc, so a group may be only a fragment of its pathway.

reaction | equation | compartment | EC | gene rule | PMID
Glucose-6-phosphate isomerase | D-Glucose 6-phosphate => D-Fructose 6-phosphate | cytosol | 5.3.1.9 | MMSYN1_0445 | -
Phosphofructokinase | ATP + D-Fructose 6-phosphate => ADP + D-Fructose 1,6-bisphosphate + H+ | cytosol | 2.7.1.11 | MMSYN1_0220 | -
Fructose-bisphosphate aldolase | D-Fructose 1,6-bisphosphate => Dihydroxyacetone phosphate + Glyceraldehyde 3-phosphate | cytosol | 4.1.2.13 | MMSYN1_0131 | -
Triose-phosphate isomerase | Dihydroxyacetone phosphate => Glyceraldehyde 3-phosphate | cytosol | 5.3.1.1 | MMSYN1_0727 | -
Glyceraldehyde-3-phosphate dehydrogenase | Glyceraldehyde 3-phosphate + NAD+ + Phosphate => 3-Phospho-D-glyceroyl phosphate + H+ + NADH | cytosol | 1.2.1.12, 1.2.1.59 | MMSYN1_0607 | -
Phosphoglycerate kinase | 3-Phospho-D-glyceroyl phosphate + ADP => 3-Phospho-D-glycerate + ATP | cytosol | 2.7.2.3 | MMSYN1_0606 | -
Phosphoglycerate mutase | 3-Phospho-D-glycerate => D-Glycerate 2-phosphate | cytosol | 5.4.2.1, 5.4.2.11, 5.4.2.12 | MMSYN1_0729 | -
Enolase | D-Glycerate 2-phosphate => H2O + Phosphoenolpyruvate | cytosol | 4.2.1.11 | MMSYN1_0213 | -
Pyruvate kinase | ADP + H+ + Phosphoenolpyruvate => ATP + Pyruvate | cytosol | 2.7.1.40 | MMSYN1_0221 | -
L-lactate dehydrogenase | H+ + NADH + Pyruvate => L-Lactate + NAD+ | cytosol | 1.1.1.27 | MMSYN1_0475 | -

Subsystem: Glycolysis / Gluconeogenesis